Cysteine and methionine metabolism - Penicillium psychrofluorescens
KEGG pathway ppsf00270
Organism: Penicillium psychrofluorescens (Eukaryotes > Fungi > Ascomycetes > Eurotiomycetes)
The steps and any description are KEGG's general ones. This genome's genes are matched to them by orthology.
Only part of this genome's gene assignments is listed here.
Class: Metabolism > Amino acid metabolism

Cysteine and methionine are sulfur-containing amino acids. Cysteine is synthesized from serine through different pathways in different organism groups. In bacteria and plants, cysteine is converted from serine (via acetylserine) by transfer of hydrogen sulfide. In animals, methionine-derived homocysteine is used as sulfur source and its condensation product with serine (cystathionine) is converted to cysteine. Cysteine is metabolized to pyruvate in multiple routes. Methionine is an essential amino acid, which animals cannot synthesize. In bacteria and plants, methionine is synthesized from aspartate. S-Adenosylmethionine (SAM), synthesized from methionine and ATP, is a methyl group donor in many important transfer reactions including DNA methylation for regulation of gene expression. SAM may also be used to regenerate methionine in the methionine salvage pathway.

Methionine biosynthesis, aspartate => homoserine => methionine (module M00017, complete in this genome):
1) L-Aspartate => 4-Phospho-L-aspartate. ATP + L-Aspartate <=> ADP + 4-Phospho-L-aspartate (R00480, EC 2.7.2.4). Catalysed by aspartate kinase: PFLUO_LOCUS8412 (300794688).
2) 4-Phospho-L-aspartate => L-Aspartate 4-semialdehyde. L-Aspartate 4-semialdehyde + Orthophosphate + NADP+ <=> 4-Phospho-L-aspartate + NADPH + H+ (R02291, EC 1.2.1.11). Catalysed by aspartate-semialdehyde dehydrogenase: PFLUO_LOCUS665 (300792729).
3) L-Aspartate 4-semialdehyde <=> L-Homoserine. L-Homoserine + NAD+ <=> L-Aspartate 4-semialdehyde + NADH + H+ (R01773, EC 1.1.1.3). Catalysed by homoserine dehydrogenase: PFLUO_LOCUS3370 (300789087), PFLUO_LOCUS6769 (300792861), PFLUO_LOCUS9458 (300795849). Alternatively: L-Homoserine + NADP+ <=> L-Aspartate 4-semialdehyde + NADPH + H+ (R01775, EC 1.1.1.3). Catalysed by homoserine dehydrogenase: PFLUO_LOCUS3370, PFLUO_LOCUS6769, PFLUO_LOCUS9458.
4) L-Homoserine <=> O-Succinyl-L-homoserine. Succinyl-CoA + L-Homoserine <=> CoA + O-Succinyl-L-homoserine (R01777, EC 2.3.1.46). Catalysed by homoserine O-acetyltransferase/O-succinyltransferase: met2 (300792128).
5) O-Succinyl-L-homoserine => L-Cystathionine. O-Succinyl-L-homoserine + L-Cysteine <=> L-Cystathionine + Succinate (R03260, EC 2.5.1.48). Catalysed by cystathionine gamma-synthase: PFLUO_LOCUS828 (300794540).
6) From the product of step 3: L-Homoserine => O-Phospho-L-homoserine. ATP + L-Homoserine <=> ADP + O-Phospho-L-homoserine (R01771, EC 2.7.1.39). Catalysed by homoserine kinase: PFLUO_LOCUS8389 (300794661).
7) O-Phospho-L-homoserine => L-Cystathionine. Reaction R13363.
8) L-Cystathionine => L-Homocysteine. L-Cystathionine + H2O <=> L-Homocysteine + Ammonia + Pyruvate (R01286, EC 4.4.1.13). Catalysed by cysteine-S-conjugate beta-lyase: PFLUO_LOCUS3684 (300789435).
9) L-Homocysteine => L-Methionine. 5-Methyltetrahydropteroyltri-L-glutamate + L-Homocysteine <=> Tetrahydropteroyltri-L-glutamate + L-Methionine (R04405, EC 2.1.1.14). Catalysed by 5-methyltetrahydropteroyltriglutamate--homocysteine methyltransferase: PFLUO_LOCUS8095 (300794335).

Methionine degradation (module M00035, complete in this genome):
1) L-Methionine => S-Adenosyl-L-methionine. Orthophosphate + Diphosphate + S-Adenosyl-L-methionine <=> ATP + L-Methionine + H2O (R00177, EC 2.5.1.6). Catalysed by S-adenosylmethionine synthetase: PFLUO_LOCUS5273 (300791200), PFLUO_LOCUS5724 (300791701).
2) S-Adenosyl-L-methionine => S-Adenosyl-L-homocysteine. S-Adenosyl-L-methionine + DNA cytosine <=> S-Adenosyl-L-homocysteine + 5-Methylcytosine in DNA (R04858, EC 2.1.1.37). Catalysed by DNA (cytosine-5)-methyltransferase 1: PFLUO_LOCUS3163 (300788857).
3) S-Adenosyl-L-homocysteine => L-Homocysteine. S-Adenosyl-L-homocysteine + H2O <=> Adenosine + L-Homocysteine (R00192, EC 3.13.2.1). Catalysed by adenosylhomocysteinase: PFLUO_LOCUS5139 (300791051).
4) L-Serine + L-Homocysteine => L-Cystathionine. L-Serine + L-Homocysteine <=> L-Cystathionine + H2O (R01290, EC 4.2.1.22). Catalysed by cystathionine beta-synthase: PFLUO_LOCUS9181 (300795542).

Further reactions:
- S-Adenosyl-L-methionine => S-Adenosylmethioninamine. S-Adenosyl-L-methionine + H+ <=> S-Adenosylmethioninamine + CO2 (R00178, EC 4.1.1.50). Catalysed by S-adenosylmethionine decarboxylase: PFLUO_LOCUS5582 (300791543).
- 5'-Methylthioadenosine => S-Methyl-5-thio-D-ribose 1-phosphate. 5'-Methylthioadenosine + Orthophosphate <=> Adenine + S-Methyl-5-thio-D-ribose 1-phosphate (R01402, EC 2.4.2.28). Catalysed by 5'-methylthioadenosine phosphorylase: PFLUO_LOCUS3010 (300788688).
- S-Methyl-5-thio-D-ribose 1-phosphate <=> S-Methyl-5-thio-D-ribulose 1-phosphate (R04420, EC 5.3.1.23). Catalysed by methylthioribose-1-phosphate isomerase: PFLUO_LOCUS1967 (300787527).
- S-Methyl-5-thio-D-ribulose 1-phosphate => 2,3-Diketo-5-methylthiopentyl-1-phosphate. S-Methyl-5-thio-D-ribulose 1-phosphate <=> 2,3-Diketo-5-methylthiopentyl-1-phosphate + H2O (R07392, EC 4.2.1.109). Catalysed by methylthioribulose-1-phosphate dehydratase: mde1 (300795178).
- 1,2-Dihydroxy-5-(methylthio)pent-1-en-3-one => 4-Methylthio-2-oxobutanoic acid. 1,2-Dihydroxy-5-(methylthio)pent-1-en-3-one + Oxygen <=> 4-Methylthio-2-oxobutanoic acid + Formate (R07364, EC 1.13.11.54). Catalysed by 1,2-dihydroxy-3-keto-5-methylthiopentene dioxygenase: PFLUO_LOCUS2506 (300788127).
- O-Acetyl-L-serine + Hydrogen sulfide => L-Cysteine. O-Acetyl-L-serine + Hydrogen sulfide <=> L-Cysteine + Acetate (R00897, EC 2.5.1.47). Catalysed by cysteine synthase: PFLUO_LOCUS2051 (300787622), PFLUO_LOCUS5734 (300791712); O-acetylhomoserine/O-acetylserine sulfhydrylase: PFLUO_LOCUS6515 (300792580).
- 4-Methylthio-2-oxobutanoic acid => L-Methionine. L-Methionine + H2O + Oxygen <=> 4-Methylthio-2-oxobutanoic acid + Ammonia + Hydrogen peroxide (R00648, EC 1.4.3.2). Catalysed by L-amino-acid oxidase: PFLUO_LOCUS4400 (300790232).
- 1,2-Dihydroxy-5-(methylthio)pent-1-en-3-one => 3-(Methylthio)propanoate. 1,2-Dihydroxy-5-(methylthio)pent-1-en-3-one + Oxygen <=> 3-(Methylthio)propanoate + Formate + CO (R07363, EC 1.13.11.53). Catalysed by 1,2-dihydroxy-3-keto-5-methylthiopentene dioxygenase: PFLUO_LOCUS2506.
- L-Homocysteine => L-Methionine. S-Methyl-L-methionine + L-Homocysteine <=> 2 L-Methionine (R11063, EC 2.1.1.10). Catalysed by homocysteine S-methyltransferase: PFLUO_LOCUS6187 (300792215).
- L-Homoserine => O-Acetyl-L-homoserine. Acetyl-CoA + L-Homoserine <=> CoA + O-Acetyl-L-homoserine (R01776, EC 2.3.1.31). Catalysed by homoserine O-acetyltransferase/O-succinyltransferase: met2.
- O-Acetyl-L-homoserine => L-Homocysteine. O-Acetyl-L-homoserine + Thiosulfate + Thioredoxin + H+ <=> L-Homocysteine + Sulfite + Thioredoxin disulfide + Acetate (R02026). Catalysed by cystathionine gamma-synthase: PFLUO_LOCUS828.
- O-Acetyl-L-homoserine => L-Cystathionine. O-Acetyl-L-homoserine + L-Cysteine <=> L-Cystathionine + Acetate (R03217, EC 2.5.1.48). Catalysed by cystathionine gamma-synthase: PFLUO_LOCUS828.
- O-Succinyl-L-homoserine => 2-Oxobutanoate. O-Succinyl-L-homoserine + H2O <=> 2-Oxobutanoate + Succinate + Ammonia (R00999, EC 2.5.1.48). Catalysed by cystathionine gamma-synthase: PFLUO_LOCUS828.
- 2-Oxobutanoate <=> (S)-2-Aminobutanoate. (S)-2-Aminobutanoate + 2-Oxoglutarate <=> 2-Oxobutanoate + L-Glutamate (R10991, EC 2.6.1.42). Catalysed by branched-chain amino acid aminotransferase: PFLUO_LOCUS103 (300786487), PFLUO_LOCUS3823 (300789590), PFLUO_LOCUS62 (300792229), PFLUO_LOCUS8468 (300794749).
- (S)-2-Aminobutanoate => gamma-L-Glutamyl-L-2-aminobutyrate. ATP + L-Glutamate + (S)-2-Aminobutanoate <=> ADP + Orthophosphate + gamma-L-Glutamyl-L-2-aminobutyrate (R10993, EC 6.3.2.2). Catalysed by glutamate---cysteine ligase catalytic subunit: PFLUO_LOCUS2137 (300787717); glutamate---cysteine ligase regulatory subunit: PFLUO_LOCUS2116 (300787694).
- gamma-L-Glutamyl-L-2-aminobutyrate => Ophthalmate. ATP + gamma-L-Glutamyl-L-2-aminobutyrate + Glycine <=> ADP + Orthophosphate + Ophthalmate (R10994, EC 6.3.2.3). Catalysed by glutathione synthase: PFLUO_LOCUS5816 (300791803), PFLUO_LOCUS6074 (300792090).
- O-Succinyl-L-homoserine => L-Homocysteine. O-Succinyl-L-homoserine + Hydrogen sulfide <=> L-Homocysteine + Succinate (R01288, EC 2.5.1.48). Catalysed by cystathionine gamma-synthase: PFLUO_LOCUS828.
- L-Cysteine <=> Pyruvate. L-Cysteine + H2O <=> Hydrogen sulfide + Pyruvate + Ammonia (R00782, EC 4.4.1.13). Catalysed by cysteine-S-conjugate beta-lyase: PFLUO_LOCUS3684.
- L-Cysteine => 3-Sulfino-L-alanine. L-Cysteine + Oxygen <=> 3-Sulfino-L-alanine (R00893, EC 1.13.11.20). Catalysed by cysteine dioxygenase: PFLUO_LOCUS1515 (300787026), PFLUO_LOCUS5696 (300791669).
- 3-Sulfino-L-alanine => 3-Sulfinylpyruvate. 3-Sulfino-L-alanine + 2-Oxoglutarate <=> 3-Sulfinylpyruvate + L-Glutamate (R02619, EC 2.6.1.1). Catalysed by aspartate aminotransferase, cytoplasmic: PFLUO_LOCUS3273 (300788979), PFLUO_LOCUS3731 (300789488); aspartate aminotransferase, mitochondrial: PFLUO_LOCUS6642 (300792721).
- Mercaptopyruvate => Pyruvate. Mercaptopyruvate + Thioredoxin <=> Hydrogen sulfide + Pyruvate + Thioredoxin disulfide (R03105, EC 2.8.1.2). Catalysed by thiosulfate/3-mercaptopyruvate sulfurtransferase: PFLUO_LOCUS3408 (300789129).
- L-Cysteine <=> Mercaptopyruvate. L-Cysteine + 2-Oxoglutarate <=> Mercaptopyruvate + Glutamate (R00896, EC 2.6.1.1). Catalysed by aspartate aminotransferase, cytoplasmic: PFLUO_LOCUS3273, PFLUO_LOCUS3731; aspartate aminotransferase, mitochondrial: PFLUO_LOCUS6642.
- L-Cysteate <=> 3-Sulfopyruvate. L-Cysteate + 2-Oxoglutarate <=> 3-Sulfopyruvate + L-Glutamate (R02433, EC 2.6.1.1). Catalysed by aspartate aminotransferase, cytoplasmic: PFLUO_LOCUS3273, PFLUO_LOCUS3731; aspartate aminotransferase, mitochondrial: PFLUO_LOCUS6642.
- L-Cystine => Thiocysteine. L-Cystine + H2O <=> Pyruvate + Ammonia + Thiocysteine (R02408, EC 4.4.1.13). Catalysed by cysteine-S-conjugate beta-lyase: PFLUO_LOCUS3684.
- L-Serine => Dehydroalanine. L-Serine <=> Dehydroalanine + H2O (R00590, EC 4.3.1.17). Catalysed by L-serine/L-threonine ammonia-lyase: PFLUO_LOCUS1860 (300787409), PFLUO_LOCUS8038 (300794272).
- O-Phospho-L-serine <=> 3-Phosphonooxypyruvate. O-Phospho-L-serine + 2-Oxoglutarate <=> 3-Phosphonooxypyruvate + L-Glutamate (R04173, EC 2.6.1.52). Catalysed by phosphoserine aminotransferase: PFLUO_LOCUS3109 (300788797).
- O-Phospho-L-serine => L-Cysteine. O-Phospho-L-serine + Hydrogen sulfide <=> L-Cysteine + Orthophosphate (R07274, EC 2.5.1.47). Catalysed by cysteine synthase: PFLUO_LOCUS2051, PFLUO_LOCUS5734.
- 1-Aminocyclopropane-1-carboxylate => 2-Oxobutanoate. 1-Aminocyclopropane-1-carboxylate + H2O <=> 2-Oxobutanoate + Ammonia (R00997, EC 3.5.99.7). Catalysed by 1-aminocyclopropane-1-carboxylate deaminase: PFLUO_LOCUS5553 (300791511), PFLUO_LOCUS7115 (300793247).
- (2R)-3-Sulfolactate <=> 3-Sulfopyruvate. (2R)-3-Sulfolactate + NAD+ <=> 3-Sulfopyruvate + NADH + H+ (R07136, EC 1.1.1.37). Catalysed by malate dehydrogenase: PFLUO_LOCUS3079 (300788763), PFLUO_LOCUS8335 (300794602).

Other genes on the map:
- PFLUO_LOCUS2359 (300787963): aromatic amino acid aminotransferase I / 2-aminoadipate transaminase [K00838; EC 2.6.1.57, 2.6.1.39, 2.6.1.27, 2.6.1.5]
- PFLUO_LOCUS2802 (300788456): aromatic amino acid aminotransferase I / 2-aminoadipate transaminase [K00838; EC 2.6.1.57, 2.6.1.39, 2.6.1.27, 2.6.1.5]

Modules complete in this genome:
- Methionine degradation (M00035)
- Methionine biosynthesis, aspartate => homoserine => methionine (M00017)
